Glycerol degradation via glycerol kinase pathway in Desulfobaculum bizertense DSM 18034

Class: Polyol metabolism. Proteins placed by automatic annotation (unreviewed entries).

Sub-pathway: sn-glycerol 3-phosphate from glycerol
Step 1 of 1: glycerol kinase (EC 2.7.1.30). Genes: glpK (SAMN02745702_00310, A0A1T4VHD6)
  glycerol + ATP = sn-glycerol 3-phosphate + ADP + H(+) [RHEA:21644]
